A KEGG organism pathway
Organism: Brevundimonas naejangsanensis (Prokaryotes > Bacteria > Alphaproteobacteria > Brevundimonas)
The steps and any description are KEGG's general ones. This genome's genes are matched to them by orthology.

[Reactions]
  L-Methionine => S-Adenosyl-L-methionine. Orthophosphate + Diphosphate + S-Adenosyl-L-methionine <=> ATP + L-Methionine + H2O (R00177, EC 2.5.1.6). Catalysed by S-adenosylmethionine synthetase: DA69_12380.
  3-Dehydroshikimate => 3,5-Dehydroshikimate. 3-Dehydroshikimate + NADP+ <=> 3,5-Dehydroshikimate + NADPH + H+ (R12885, EC 1.1.1.25). Catalysed by shikimate dehydrogenase: DA69_12315.

The pathway described above: Biosynthesis of various plant secondary metabolites - Brevundimonas naejangsanensis
KEGG pathway bne00999
Class: Metabolism > Biosynthesis of other secondary metabolites
